Pathway: Arginine and proline metabolism - Halomonas piscis
KEGG pathway hpis00330
Organism: Halomonas piscis (Prokaryotes > Bacteria > other Gammaproteobacteria > Halomonas)
Genes are placed on KEGG's reference pathway by orthology. The organism may not use every step.
Class: Metabolism > Amino acid metabolism

Proline biosynthesis, glutamate => proline (module M00015, complete in this genome)
1. L-Glutamate => L-Glutamyl 5-phosphate. ATP + L-Glutamate <=> ADP + L-Glutamyl 5-phosphate (R00239, EC 2.7.2.11). Catalysed by glutamate 5-kinase: proB (P1P91_02560).
2. L-Glutamyl 5-phosphate => L-Glutamate 5-semialdehyde. L-Glutamate 5-semialdehyde + Orthophosphate + NADP+ <=> L-Glutamyl 5-phosphate + NADPH + H+ (R03313, EC 1.2.1.41). Catalysed by glutamate-5-semialdehyde dehydrogenase: P1P91_09675.
3. L-Glutamate 5-semialdehyde <=> (S)-1-Pyrroline-5-carboxylate. L-Glutamate 5-semialdehyde <=> (S)-1-Pyrroline-5-carboxylate + H2O (R03314). Non-enzymatic.
4. (S)-1-Pyrroline-5-carboxylate <=> L-Proline. L-Proline + NADP+ <=> (S)-1-Pyrroline-5-carboxylate + NADPH + H+ (R01251, EC 1.5.1.2). Catalysed by pyrroline-5-carboxylate reductase: proC (P1P91_03000).

Proline degradation, proline => glutamate (module M00970, complete in this genome)
1. L-Proline => (S)-1-Pyrroline-5-carboxylate. L-Proline + Quinone <=> (S)-1-Pyrroline-5-carboxylate + Hydroquinone (R01253, EC 1.5.5.2). Catalysed by RHH-type transcriptional regulator, proline utilization regulon repressor / proline dehydrogenase / delta 1-pyrroline-5-carboxylate dehydrogenase: putA (P1P91_09890).
2. (S)-1-Pyrroline-5-carboxylate <=> L-Glutamate 5-semialdehyde. L-Glutamate 5-semialdehyde <=> (S)-1-Pyrroline-5-carboxylate + H2O (R03314). Non-enzymatic.
3. L-Glutamate 5-semialdehyde => L-Glutamate. L-Glutamate 5-semialdehyde + NADP+ + H2O <=> L-Glutamate + NADPH + H+ (R13148, EC 1.2.1.88). Catalysed by RHH-type transcriptional regulator, proline utilization regulon repressor / proline dehydrogenase / delta 1-pyrroline-5-carboxylate dehydrogenase: putA.

Arginine succinyltransferase pathway, arginine => glutamate (module M00879, partly present)
1. L-Arginine => N2-Succinyl-L-arginine. Succinyl-CoA + L-Arginine <=> CoA + N2-Succinyl-L-arginine (R00832, EC 2.3.1.109). Catalysed by arginine N-succinyltransferase: P1P91_04960, astA (P1P91_04965).
2. N2-Succinyl-L-arginine => N2-Succinyl-L-ornithine. N2-Succinyl-L-arginine + 2 H2O <=> N2-Succinyl-L-ornithine + CO2 + 2 Ammonia (R04189, EC 3.5.3.23). Catalysed by succinylarginine dihydrolase: astB (P1P91_04975).
3. N2-Succinyl-L-ornithine => N-Succinyl-L-glutamate 5-semialdehyde. Reaction R04217. No gene is listed for this step.
4. N-Succinyl-L-glutamate 5-semialdehyde => N-Succinyl-L-glutamate. N-Succinyl-L-glutamate 5-semialdehyde + NAD+ + H2O <=> N-Succinyl-L-glutamate + NADH + H+ (R05049, EC 1.2.1.71). Catalysed by succinylglutamic semialdehyde dehydrogenase: astD (P1P91_04970).
5. N-Succinyl-L-glutamate => L-Glutamate. N-Succinyl-L-glutamate + H2O <=> L-Glutamate + Succinate (R00411, EC 3.5.1.96). Catalysed by succinylglutamate desuccinylase: P1P91_05235.

GABA biosynthesis, prokaryotes, putrescine => GABA (module M00136, partly present)
1. Putrescine => gamma-L-Glutamylputrescine. Reaction R07414. No gene is listed for this step.
2. gamma-L-Glutamylputrescine => gamma-Glutamyl-gamma-aminobutyraldehyde. gamma-L-Glutamylputrescine + H2O + Oxygen <=> gamma-Glutamyl-gamma-aminobutyraldehyde + Ammonia + Hydrogen peroxide (R07415, EC 1.4.3.-). Catalysed by gamma-glutamylputrescine oxidase: P1P91_14815.
3. gamma-Glutamyl-gamma-aminobutyraldehyde => 4-(L-gamma-Glutamylamino)butanoate. gamma-Glutamyl-gamma-aminobutyraldehyde + NAD+ + H2O <=> 4-(L-gamma-Glutamylamino)butanoate + NADH + H+ (R07417, EC 1.2.1.99). Catalysed by 4-(gamma-glutamylamino)butanal dehydrogenase: P1P91_05040. Alternatively: gamma-Glutamyl-gamma-aminobutyraldehyde + NADP+ + H2O <=> 4-(L-gamma-Glutamylamino)butanoate + NADPH + H+ (R07418, EC 1.2.1.99). Catalysed by 4-(gamma-glutamylamino)butanal dehydrogenase: P1P91_05040.
4. 4-(L-gamma-Glutamylamino)butanoate => 4-Aminobutanoate. Reaction R07419. No gene is listed for this step.

Further reactions
  (S)-1-Pyrroline-5-carboxylate <=> L-Proline. L-Proline + NAD+ <=> (S)-1-Pyrroline-5-carboxylate + NADH + H+ (R01248, EC 1.5.1.2). Catalysed by pyrroline-5-carboxylate reductase: proC.
  L-Arginine => 5-Guanidino-2-oxopentanoate. L-Arginine + Pyruvate <=> 5-Guanidino-2-oxopentanoate + L-Alanine (R08197, EC 2.6.1.84). Catalysed by arginine:pyruvate transaminase: P1P91_14555.
  Spermidine => 4-Aminobutyraldehyde. Spermidine + Oxygen + H2O <=> 1,3-Diaminopropane + 4-Aminobutyraldehyde + Hydrogen peroxide (R01914, EC 1.5.99.6). Catalysed by spermidine dehydrogenase: P1P91_03360.
  Spermidine => 4-Aminobutyraldehyde. Spermidine + Acceptor + H2O <=> 1,3-Diaminopropane + 4-Aminobutyraldehyde + Reduced acceptor (R01915, EC 1.5.99.6). Catalysed by spermidine dehydrogenase: P1P91_03360.
  L-Glutamate 5-semialdehyde => L-Glutamate. L-Glutamate 5-semialdehyde + NAD+ + H2O <=> L-Glutamate + NADH + H+ (R00245, EC 1.2.1.88). Catalysed by RHH-type transcriptional regulator, proline utilization regulon repressor / proline dehydrogenase / delta 1-pyrroline-5-carboxylate dehydrogenase: putA.
  (S)-1-Pyrroline-5-carboxylate => L-Glutamate. (S)-1-Pyrroline-5-carboxylate + NAD+ + 2 H2O <=> L-Glutamate + NADH + H+ (R00707, EC 1.2.1.88). Catalysed by RHH-type transcriptional regulator, proline utilization regulon repressor / proline dehydrogenase / delta 1-pyrroline-5-carboxylate dehydrogenase: putA.
  L-1-Pyrroline-3-hydroxy-5-carboxylate => Hydroxyproline. Hydroxyproline + NAD+ <=> L-1-Pyrroline-3-hydroxy-5-carboxylate + NADH + H+ (R03291, EC 1.5.1.2). Catalysed by pyrroline-5-carboxylate reductase: proC.
  L-1-Pyrroline-3-hydroxy-5-carboxylate => Hydroxyproline. Hydroxyproline + NADP+ <=> L-1-Pyrroline-3-hydroxy-5-carboxylate + NADPH + H+ (R03293, EC 1.5.1.2). Catalysed by pyrroline-5-carboxylate reductase: proC.
  L-4-Hydroxyglutamate semialdehyde => L-erythro-4-Hydroxyglutamate. L-erythro-4-Hydroxyglutamate + NADH + H+ <=> L-4-Hydroxyglutamate semialdehyde + NAD+ + H2O (R05051, EC 1.2.1.88). Catalysed by RHH-type transcriptional regulator, proline utilization regulon repressor / proline dehydrogenase / delta 1-pyrroline-5-carboxylate dehydrogenase: putA.
  L-erythro-4-Hydroxyglutamate => (4R)-4-Hydroxy-2-oxoglutarate. L-erythro-4-Hydroxyglutamate + 2-Oxoglutarate <=> (4R)-4-Hydroxy-2-oxoglutarate + L-Glutamate (R05052, EC 2.6.1.1). Catalysed by aspartate aminotransferase: P1P91_09385.
  L-1-Pyrroline-3-hydroxy-5-carboxylate => L-erythro-4-Hydroxyglutamate. L-1-Pyrroline-3-hydroxy-5-carboxylate + NAD+ + 2 H2O <=> L-erythro-4-Hydroxyglutamate + NADH + H+ (R04444, EC 1.2.1.88). Catalysed by RHH-type transcriptional regulator, proline utilization regulon repressor / proline dehydrogenase / delta 1-pyrroline-5-carboxylate dehydrogenase: putA.
  L-1-Pyrroline-3-hydroxy-5-carboxylate => L-erythro-4-Hydroxyglutamate. L-1-Pyrroline-3-hydroxy-5-carboxylate + NADP+ + 2 H2O <=> L-erythro-4-Hydroxyglutamate + NADPH + H+ (R04445, EC 1.2.1.88). Catalysed by RHH-type transcriptional regulator, proline utilization regulon repressor / proline dehydrogenase / delta 1-pyrroline-5-carboxylate dehydrogenase: putA.
  trans-3-Hydroxy-L-proline => 1-Pyrroline-2-carboxylate. trans-3-Hydroxy-L-proline <=> 1-Pyrroline-2-carboxylate + H2O (R04374, EC 4.2.1.77). Catalysed by trans-L-3-hydroxyproline dehydratase: P1P91_05135.

Modules complete in this genome
  Proline biosynthesis, glutamate => proline (M00015)
  Proline degradation, proline => glutamate (M00970)
